D-alanine biosynthesis in Echinicola soli

Class: Amino-acid biosynthesis. Proteins placed by automatic annotation (unreviewed entries).

Sub-pathway: D-alanine from L-alanine
Step 1 of 1: alanine racemase (EC 5.1.1.1). Genes: FKX85_07115 (A0A514CG62), alr (FKX85_07365, A0A514CGS7)
  L-alanine = D-alanine [RHEA:20249]
